One subsystem of EMBL GEMs Carnobacterium divergens DSM 20623 66, a genome-scale metabolic model of Carnobacterium divergens DSM 20623 66: 6 reactions and 7 genes.
The model file names no subsystems; reactions are grouped by the subsystem or pathway that their identifiers have in BiGG, VMH, KEGG or MetaCyc, so a group may be only a fragment of its pathway.

reaction | equation | compartment | EC | gene rule | PMID
Methylglyoxal synthase | Dihydroxyacetone phosphate -> Methylglyoxal + Phosphate | cytosol | 4.2.3.3 | DY202_RS03835 [WP_034570864_1] or mgsA [WP_034571702_1] (can also be spontaneous) | -
Aldose reductase (methylglyoxal) | H+ + Methylglyoxal + NADPH -> Acetol + NADP+ | cytosol | 1.1.1.- | DY202_RS09605 [WP_034568541_1] | -
D-Lactaldehyde:NAD+ 1-oxidoreductase | H+ + Methylglyoxal + NADH -> D-Lactaldehyde + NAD+ | cytosol | 1.1.1.79 | DY202_RS12440 [WP_034572754_1] | -
L-Lactaldehyde:NADP+ 1-oxidoreductase | H+ + Methylglyoxal + NADPH -> L-Lactaldehyde + NADP+ | cytosol | 1.2.1.49 | - | -
Lactoylglutathione lyase | Reduced glutathione + Methylglyoxal -> (R)-S-Lactoylglutathione | cytosol | 4.4.1.5 | gloA2 [WP_034568502_1] or gloA [WP_034570916_1] | -
Hydroxyacylglutathione hydrolase | H2O + (R)-S-Lactoylglutathione -> Reduced glutathione + H+ + D-Lactate | cytosol | 3.1.2.6 | WP_034568428.1 | -

Subsystem: Methylglyoxal Metabolism